Clusters of the STRING functional association network
Organism: Mycobacterium tuberculosis H37Rv

Nitrite reductase activity, and Nitrate import: nirB, nirD, narX, narK2, narK1
Mixed, incl. Sulfate assimilation, and Molybdate ion transport: cysD, cysN, Rv1855c, Rv1856c, modA, modB, modC, sirA, cysH, che1, ggtB, cysA1, cysW, cysT, subI, Rv2401
Sulfate assimilation, and Sulfate assimilation: cysD, cysN, sirA, cysH, che1, ggtB, cysA1, cysW, cysT, subI, Rv2401
Sulfate assimilation: cysD, cysN, cysA1, cysW, cysT, subI
Molybdate ion transport, and Alkanesulfonate catabolic process: Rv1855c, Rv1856c, modA, modB, modC
Thiamine diphosphate metabolic process, and Sulfur relay system: thiE, thiO, thiS, thiG, thiD, thiC, Rv1287, trmU, iscS, Rv3026c, Rv3027c, moeB1
Mixed, incl. Cysteine desulfurase, and tRNA wobble base modification: Rv1287, trmU, iscS, Rv3026c, Rv3027c, moeB1
Thiamine diphosphate metabolic process: thiE, thiO, thiS, thiG, thiD, thiC
Mixed, incl. Esterase, PHB depolymerase, and Adaptive response protein AidB, N-terminal: lpqP, fadE8, echA4, Rv0674, echA5
Mixed, incl. Tetrapyrrole biosynthetic process, and Cytochrome complex assembly: ptbB, cobU, cobQ1, cmaA2, Rv0504c, serB1, mmpS2, mmpL2, Rv0508, hemA, hemC, hemD, hemB, Rv0513, Rv0514, Rv0523c, hemL, Rv0525, Rv0526, ccdA, Rv0528, ccsA, Rv0530, Rv1314c, hemZ, cobN, cobG, cobH, cobI, cobK, cobM, cobL, cobT, cobS, Rv2228c, Rv2229c, Rv2230c, cobC, ptkA, ptpA, Rv2235, cobD, Rv2675c, Rv2676c, hemY, hemE, echA15, Rv2680, Rv2681, cobB, cobO, Rv2850c, Rv2851c, Rv2854, mtr
Mixed, incl. Heme biosynthetic process, and Cytochrome complex assembly: cmaA2, Rv0504c, serB1, mmpS2, mmpL2, Rv0508, hemA, hemC, hemD, hemB, Rv0513, Rv0514, Rv0523c, hemL, Rv0525, Rv0526, ccdA, Rv0528, ccsA, Rv0530, hemZ, Rv2675c, Rv2676c, hemY, hemE, echA15, Rv2680, Rv2681
Mixed, incl. Protoporphyrinogen IX metabolic process, and Cytochrome complex assembly: cmaA2, Rv0504c, serB1, mmpS2, mmpL2, Rv0508, hemA, hemC, hemD, hemB, Rv0513, Rv0514, Rv0523c, hemL, Rv0525, Rv0526, ccdA, Rv0528, ccsA, Rv0530
Mixed, incl. Protoporphyrinogen IX metabolic process, and uroporphyrinogen-III synthase activity: mmpS2, mmpL2, Rv0508, hemA, hemC, hemD, hemB, Rv0513, Rv0514, hemL
Protoporphyrinogen IX metabolic process: hemA, hemC, hemD, hemB, hemL
Cytochrome complex assembly: Rv0525, Rv0526, ccdA, Rv0528, ccsA
Heme biosynthesis, and UROD/MetE-like superfamily: hemZ, Rv2675c, Rv2676c, hemY, hemE
Cobalamin metabolic process, and Protein tyrosine phosphatase activity: ptbB, cobU, cobQ1, Rv1314c, cobN, cobG, cobH, cobI, cobK, cobM, cobL, cobT, cobS, Rv2228c, Rv2229c, Rv2230c, cobC, ptkA, ptpA, Rv2235, cobD, cobB, cobO, Rv2850c, Rv2851c, Rv2854, mtr
Cobalamin metabolic process: cobU, cobQ1, Rv1314c, cobN, cobG, cobH, cobI, cobK, cobM, cobL, cobT, cobS, cobD, cobB, cobO
Cobalamin metabolic process: cobU, cobQ1, cobN, cobD, cobB, cobO
Cobalamin biosynthesis: cobG, cobH, cobI, cobK, cobM, cobL
Mixed, incl. Valine catabolic process, and Enoyl-CoA hydratase/isomerase, conserved site: Rv1069c, echA8, echA9, Rv1072, Rv1073
Mixed, incl. RNA-DNA hybrid ribonuclease activity, and Aminotransferases, class-I, pyridoxal-phosphate-binding site: Rv2228c, Rv2229c, Rv2230c, cobC, ptkA, Rv2235
Mixed, incl. Virulence factor BrkB, and Sodium ion transport: chaA, Rv2073c, Rv2074, Rv2707, Rv3335c, trpS, Rv3337, Rv3338
Mixed, incl. Universal stress protein A family, and Response to hypoxia: Rv0079, Rv0080, Rv0569, Rv0571c, Rv0572c, Rv1733c, Rv1735c, Rv1738, Rv1812c, Rv1813c, Rv1996, ctpF, Rv2003c, Rv2004c, Rv2005c, fdxA, Rv2026c, dosT, Rv2028c, pfkB, Rv2030c, hspX, acg, Rv2302, Rv2551c, mltG, Rv2554c, alaS, Rv2556c, Rv2557, Rv2558, TB31.7, Rv2624c, rip3, hrp1, Rv2627c, Rv2628, Rv2629, Rv2630, rtcB, Rv3126c, Rv3127, Rv3128c, Rv3129, tgs1, Rv3131, devS, devR, Rv3134c
Mixed, incl. Universal stress protein A family, and Response to hypoxia: Rv0079, Rv0080, Rv0569, Rv0571c, Rv0572c, Rv1733c, Rv1735c, Rv1738, Rv1812c, Rv1813c, Rv1996, ctpF, Rv2003c, Rv2004c, Rv2005c, fdxA, Rv2026c, dosT, Rv2028c, pfkB, Rv2030c, hspX, acg, TB31.7, Rv2624c, rip3, hrp1, Rv2627c, Rv2628, Rv2629, Rv2630, rtcB, Rv3126c, Rv3127, Rv3128c, Rv3129, tgs1, Rv3131, devS, devR, Rv3134c
Mixed, incl. Universal stress protein A family, and Response to hypoxia: Rv0079, Rv0080, Rv0569, Rv0571c, Rv1733c, Rv1738, Rv1813c, Rv1996, ctpF, Rv2003c, Rv2004c, Rv2005c, fdxA, Rv2026c, dosT, Rv2028c, pfkB, Rv2030c, hspX, acg, TB31.7, Rv2624c, rip3, hrp1, Rv2627c, Rv2628, Rv2629, Rv2630, rtcB, Rv3127, Rv3128c, tgs1, Rv3131, devS, devR, Rv3134c
Mixed, incl. Universal stress protein A family, and Nitroreductase-like: Rv0079, Rv0080, Rv0569, Rv1733c, Rv1738, Rv1813c, Rv1996, ctpF, fdxA, Rv2028c, pfkB, Rv2030c, hspX, acg, TB31.7, Rv2624c, rip3, hrp1, Rv2627c, Rv2628, Rv3127, Rv3128c, tgs1, Rv3131, devS, devR, Rv3134c
Response to hypoxia, and Nitroreductase-like: Rv0079, Rv0080, Rv0569, Rv1733c, Rv1738, Rv1813c, Rv1996, fdxA, hspX, acg, TB31.7, hrp1, Rv3127, tgs1, Rv3131, devS, devR, Rv3134c
Mixed, incl. Nitroreductase-like, and Universal stress protein A family: Rv0079, Rv0080, Rv1733c, Rv1738, Rv1996, fdxA, hspX, acg, TB31.7, hrp1, Rv3127, tgs1, Rv3131
Mixed, incl. Rv2632c-like, and Small heat shock protein: Rv1733c, Rv1738, hspX, acg, TB31.7, hrp1
Mixed, incl. Universal stress protein A family, and Phosphofructokinase activity: ctpF, Rv2028c, pfkB, Rv2030c, Rv2624c, rip3
Mixed, incl. Dienelactone hydrolase, and 50S ribosomal protein L30e-like: Rv0571c, Rv2003c, Rv2004c, Rv2005c, Rv2629, Rv2630, rtcB
Mixed, incl. Inositol monophosphatase family, and Elongator protein 3, MiaB family, Radical SAM: hisN, pflA, fadE24, fadE23, fadB4
Mixed, incl. Pyridoxamine 5-phosphate oxidase-related, and NADH oxidation: Rv0572c, Rv1735c, Rv1812c, Rv3126c, Rv3129
Mixed, incl. DHHA1 domain, and RNA 5-end processing: Rv2551c, mltG, Rv2554c, alaS, Rv2556c
Mixed, incl. Proteasomal protein catabolic process, and Glycoside biosynthetic process: Rv0360c, mshA, cfp29, Rv0799c, pepC, Rv0801, mshD, Rv1116A, Rv1117, typA, mshB, helY, tatC, tatA, pafC, pafB, pafA, prcA, prcB, pup, dop, mpa, mshC, cysQ, Rv2132, Rv2133c, Rv2134c, Rv2135c, uppP, Rv2137c, Rv2254c, Rv2256a, Rv2257c, Rv2258c, mscR, Rv2260, Rv2466c, orn, Rv2689c, Rv2690c, ceoB, ceoC, Rv2694c
Mixed, incl. Proteasomal protein catabolic process, and Glycoside biosynthetic process: Rv0360c, mshA, cfp29, Rv0799c, pepC, Rv0801, mshD, typA, mshB, helY, tatC, tatA, pafC, pafB, pafA, prcA, prcB, pup, dop, mpa, mshC, cysQ, Rv2132, Rv2133c, Rv2134c, Rv2135c, uppP, Rv2137c, Rv2466c, orn, Rv2689c, Rv2690c, ceoB, ceoC, Rv2694c
Mixed, incl. Proteasomal protein catabolic process, and WYL domain: typA, helY, tatC, tatA, pafC, pafB, pafA, prcA, prcB, pup, dop, mpa, Rv2689c, Rv2690c, ceoB, ceoC, Rv2694c
Proteasomal protein catabolic process, and WYL domain: tatC, tatA, pafC, pafB, pafA, prcA, prcB, pup, dop, mpa
WYL domain, and TAT protein transport complex: tatC, tatA, pafC, pafB, pafA
